MapMan bin: Vesicle trafficking > post-Golgi trafficking > vesicle tethering > RAB-GTPase activation > RAB-GTPase-activating protein (RAB-GAP)
Species: Asparagus officinalis
Database: MapMan bin assignment (PLAZA 5.0)
Identifier: 22.3.4.2.1
Parent bin: Vesicle trafficking > post-Golgi trafficking > vesicle tethering > RAB-GTPase activation

Genes assigned to this bin (18):
evm.TU.AsparagusV1_09.498.V1.1, evm.TU.AsparagusV1_08.37.V1.1, evm.TU.AsparagusV1_01.795.V1.1, evm.TU.AsparagusV1_01.590.V1.1, evm.TU.AsparagusV1_05.2382.V1.1, evm.TU.AsparagusV1_04.1352.V1.1, evm.TU.AsparagusV1_04.3388.V1.1, evm.TU.AsparagusV1_01.133.V1.1, evm.TU.AsparagusV1_01.796.V1.1, evm.TU.AsparagusV1_05.1853.V1.1, evm.TU.AsparagusV1_07.339.V1.1, evm.TU.AsparagusV1_02.218.V1.1, evm.TU.AsparagusV1_09.1073.V1.1, evm.TU.AsparagusV1_01.624.V1.1, evm.TU.AsparagusV1_05.2093.V1.1, evm.TU.AsparagusV1_04.1987.V1.1, evm.TU.AsparagusV1_07.3885.V1.1, evm.TU.AsparagusV1_03.982.V1.1
